Organism: Pisum sativum
Source: MapMan bin assignment (PLAZA 5.0)

Genes assigned to this bin (2):
- Psat3g002360
- Psat5g076840

MapMan bin: Chromatin organisation > DNA methylation > RNA-directed DNA methylation (RdDM) pathway > DNA methylation accessory complex (DDR) > component DMS3
Identifier: 12.5.1.14.2
Parent bin: Chromatin organisation > DNA methylation > RNA-directed DNA methylation (RdDM) pathway > DNA methylation accessory complex (DDR)
